Pyridoxal 5'-phosphate salvage in Bradyrhizobium canariense

Class: Cofactor metabolism. Proteins placed by automatic annotation (unreviewed entries).

Sub-pathway: pyridoxal 5'-phosphate from pyridoxine 5'-phosphate
Step 1 of 1: pyridoxal 5'-phosphate synthase (EC 1.4.3.5). Genes: pdxH (SAMN05444158_6985, A0A1H2BAX4)
  pyridoxine 5'-phosphate + O2 = pyridoxal 5'-phosphate + H2O2 [RHEA:15149]
  pyridoxamine 5'-phosphate + O2 + H2O = pyridoxal 5'-phosphate + H2O2 + NH4(+) [RHEA:15817]
